MapMan bin: "hormone metabolism > brassinosteroid > synthesis-degradation > sterols > other;secondary metabolism > isoprenoids > terpenoids;lipid metabolism
Species: Chlamydomonas reinhardtii
Database: MapMan bin assignment (MapMan 3, JGI v5.5)
Parent bin: "hormone metabolism > brassinosteroid > synthesis-degradation > sterols > other;secondary metabolism > isoprenoids
Child terms with annotated genes: "hormone metabolism > brassinosteroid > synthesis-degradation > sterols > other;secondary metabolism > isoprenoids > terpenoids;lipid metabolism > exotics (steroids, squalene etc) (1)

"hormone metabolism > brassinosteroid > synthesis-degradation > sterols > other;secondary metabolism > isoprenoids > terpenoids;lipid metabolism > exotics (steroids, squalene etc) (1):
CHLRE_01g011100v5
